Pathway: Lysine biosynthesis - Thermococcus onnurineus
KEGG pathway ton00300
Organism: Thermococcus onnurineus (Prokaryotes > Archaea > Methanobacteriota > Thermococcus)
The steps and any description are KEGG's general ones. This genome's genes are matched to them by orthology.
Class: Metabolism > Amino acid metabolism

Reactions:
  2-Oxoadipate <=> L-2-Aminoadipate. L-2-Aminoadipate + 2-Oxoglutarate <=> 2-Oxoadipate + L-Glutamate (R01939, EC 2.6.1.39). Catalysed by 2-aminoadipate transaminase: TON_0946, TON_1295.
  L-Aspartate 4-semialdehyde => (2S,4S)-4-Hydroxy-2,3,4,5-tetrahydrodipicolinate. L-Aspartate 4-semialdehyde + Pyruvate <=> (2S,4S)-4-Hydroxy-2,3,4,5-tetrahydrodipicolinate + H2O (R10147, EC 4.3.3.7). Catalysed by 4-hydroxy-tetrahydrodipicolinate synthase: TON_0506.
  N-Succinyl-LL-2,6-diaminoheptanedioate => LL-2,6-Diaminoheptanedioate. N-Succinyl-LL-2,6-diaminoheptanedioate + H2O <=> Succinate + LL-2,6-Diaminoheptanedioate (R02734, EC 3.5.1.18). Catalysed by succinyl-diaminopimelate desuccinylase: TON_1785, TON_1462.
  L-Homoserine <=> L-Aspartate 4-semialdehyde. L-Homoserine + NAD+ <=> L-Aspartate 4-semialdehyde + NADH + H+ (R01773, EC 1.1.1.3). Catalysed by homoserine dehydrogenase: TON_0036.
  L-Homoserine <=> L-Aspartate 4-semialdehyde. L-Homoserine + NADP+ <=> L-Aspartate 4-semialdehyde + NADPH + H+ (R01775, EC 1.1.1.3). Catalysed by homoserine dehydrogenase: TON_0036.
